Secondary metabolism > betaines > glycinebetaine biosynthesis > betaine-aldehyde dehydrogenase
Utricularia gibba, MapMan bin assignment (PLAZA 5.0)

Identifier: 9.3.1.2
Parent bin: Secondary metabolism > betaines > glycinebetaine biosynthesis

Genes assigned to this bin (1):
- unitig_60.g25414
